Pathway: Pyruvate metabolism - Streptomyces ficellus
KEGG pathway sfic00620
Organism: Streptomyces ficellus (Prokaryotes > Bacteria > Actinomycetota > Streptomyces)
Projected from a reference pathway through KEGG orthologs, so not all of it need apply to this organism.
Class: Metabolism > Carbohydrate metabolism

Pyruvate oxidation, pyruvate => acetyl-CoA (module M00307, complete in this genome)
1) Pyruvate + Thiamin diphosphate => 2-(alpha-Hydroxyethyl)thiamine diphosphate. Pyruvate + Thiamin diphosphate <=> 2-(alpha-Hydroxyethyl)thiamine diphosphate + CO2 (R00014, EC 1.2.4.1). Catalysed by pyruvate dehydrogenase E1 component: aceE (EIZ62_23150), aceE (EIZ62_24170).
2) 2-(alpha-Hydroxyethyl)thiamine diphosphate + Enzyme N6-(lipoyl)lysine <=> [Dihydrolipoyllysine-residue acetyltransferase] S-acetyldihydrolipoyllysine + Thiamin diphosphate (R03270, EC 1.2.4.1). Catalysed by pyruvate dehydrogenase E1 component: aceE.
3) [Dihydrolipoyllysine-residue acetyltransferase] S-acetyldihydrolipoyllysine <=> Acetyl-CoA + Enzyme N6-(dihydrolipoyl)lysine. Acetyl-CoA + Enzyme N6-(dihydrolipoyl)lysine <=> CoA + [Dihydrolipoyllysine-residue acetyltransferase] S-acetyldihydrolipoyllysine (R02569, EC 2.3.1.12). Catalysed by pyruvate dehydrogenase E2 component (dihydrolipoyllysine-residue acetyltransferase): sucB (EIZ62_24180).
* Alternative to steps 1-3: Pyruvate => Acetyl-CoA. Pyruvate + CoA + NAD+ <=> Acetyl-CoA + CO2 + NADH + H+ (R00209, EC 1.2.1.104). Catalysed by pyruvate dehydrogenase E1 component: aceE; dihydrolipoyl dehydrogenase: lpdA (EIZ62_16600), lpdA (EIZ62_24185); pyruvate dehydrogenase E2 component (dihydrolipoyllysine-residue acetyltransferase): sucB. Alternatively: 2 Reduced ferredoxin + Acetyl-CoA + CO2 + 2 H+ <=> 2 Oxidized ferredoxin + Pyruvate + CoA (R01196, EC 1.2.7.11). Catalysed by 2-oxoglutarate/2-oxoacid ferredoxin oxidoreductase subunit alpha: EIZ62_13335; 2-oxoglutarate/2-oxoacid ferredoxin oxidoreductase subunit beta: EIZ62_13340.
4) Enzyme N6-(dihydrolipoyl)lysine <=> Enzyme N6-(lipoyl)lysine. Enzyme N6-(dihydrolipoyl)lysine + NAD+ <=> Enzyme N6-(lipoyl)lysine + NADH + H+ (R07618, EC 1.8.1.4). Catalysed by dihydrolipoyl dehydrogenase: lpdA.

Phosphate acetyltransferase-acetate kinase pathway, acetyl-CoA => acetate (module M00579, complete in this genome)
1) Acetyl-CoA <=> Acetyl phosphate. Acetyl-CoA + Orthophosphate <=> CoA + Acetyl phosphate (R00230, EC 2.3.1.8). Catalysed by phosphate acetyltransferase: EIZ62_09365.
2) Acetyl phosphate <=> Acetate. ATP + Acetate <=> ADP + Acetyl phosphate (R00315, EC 2.7.2.1). Catalysed by acetate kinase: EIZ62_09370.

CAM (Crassulacean acid metabolism), dark (module M00168, complete in this genome)
1) Phosphoenolpyruvate + CO2 => Oxaloacetate. Orthophosphate + Oxaloacetate <=> H2O + Phosphoenolpyruvate + CO2 (R00345, EC 4.1.1.31). Catalysed by phosphoenolpyruvate carboxylase: EIZ62_19675.
2) Oxaloacetate <=> (S)-Malate. (S)-Malate + NAD+ <=> Oxaloacetate + NADH + H+ (R00342, EC 1.1.1.37). Catalysed by malate dehydrogenase: EIZ62_12435.

Further reactions
* Pyruvate <=> Phosphoenolpyruvate. ATP + Pyruvate + Orthophosphate <=> AMP + Phosphoenolpyruvate + Diphosphate (R00206, EC 2.7.9.1). Catalysed by pyruvate, orthophosphate dikinase: EIZ62_03115, EIZ62_22720.
* Phosphoenolpyruvate => Pyruvate. ATP + Pyruvate <=> ADP + Phosphoenolpyruvate (R00200, EC 2.7.1.40). Catalysed by pyruvate kinase: pyk (EIZ62_09375), pyk (EIZ62_25140).
* Acetyl phosphate => Acetate. Acetyl phosphate + H2O <=> Acetate + Orthophosphate (R00317, EC 3.6.1.7). Catalysed by acylphosphatase: EIZ62_08500.
* Acetate <=> Acetyl-CoA. ATP + Acetate + CoA <=> ADP + Acetyl-CoA + Orthophosphate (R00229, EC 6.2.1.13). Catalysed by acetate---CoA ligase (ADP-forming): EIZ62_18760.
* Acetate <=> Acetyl adenylate. ATP + Acetate <=> Diphosphate + Acetyl adenylate (R00316, EC 6.2.1.1). Catalysed by acetyl-CoA synthetase: EIZ62_05960, acs (EIZ62_14730).
* Acetyl adenylate <=> Acetyl-CoA. Acetyl adenylate + CoA <=> AMP + Acetyl-CoA (R00236, EC 6.2.1.1). Catalysed by acetyl-CoA synthetase: EIZ62_05960, acs.
* Acetyl-CoA => Acetoacetyl-CoA. 2 Acetyl-CoA <=> CoA + Acetoacetyl-CoA (R00238, EC 2.3.1.9). Catalysed by acetyl-CoA C-acetyltransferase: EIZ62_04580, EIZ62_09540, EIZ62_19915, EIZ62_31155.
* Acetyl-CoA => (S)-Malate. (S)-Malate + CoA <=> Acetyl-CoA + H2O + Glyoxylate (R00472, EC 2.3.3.9). Catalysed by malate synthase: EIZ62_01390, EIZ62_05810.
* (S)-Malate <=> Pyruvate. (S)-Malate + NAD+ <=> Pyruvate + CO2 + NADH + H+ (R00214, EC 1.1.1.38). Catalysed by malate dehydrogenase (oxaloacetate-decarboxylating): EIZ62_10465, EIZ62_20630.
* Pyruvate => Acetate. Pyruvate + Ubiquinone + H2O <=> Acetate + Ubiquinol + CO2 (R03145, EC 1.2.5.1). Catalysed by pyruvate dehydrogenase (quinone): EIZ62_05195, EIZ62_06355.
* Acetyl-CoA => Malonyl-CoA. ATP + Acetyl-CoA + HCO3- <=> ADP + Orthophosphate + Malonyl-CoA (R00742, EC 6.4.1.2). Catalysed by acetyl-CoA/propionyl-CoA/long-chain acyl-CoA carboxylase, biotin carboxylase, biotin carboxyl carrier protein: EIZ62_11945, EIZ62_19165.
* Acetyl-CoA => alpha-Isopropylmalate. alpha-Isopropylmalate + CoA <=> Acetyl-CoA + 3-Methyl-2-oxobutanoic acid + H2O (R01213, EC 2.3.3.13). Catalysed by 2-isopropylmalate synthase: EIZ62_03925, EIZ62_08850, leuA (EIZ62_22600).
* (R)-Lactate => Pyruvate. (R)-Lactate + Acceptor <=> Pyruvate + Reduced acceptor (R00297, EC 1.1.99.6). Catalysed by D-lactate dehydrogenase: EIZ62_29090.
* (R)-Lactate <=> Pyruvate. (R)-Lactate + NAD+ <=> Pyruvate + NADH + H+ (R00704, EC 1.1.1.28). Catalysed by D-lactate dehydrogenase: EIZ62_03205.
* Phosphoenolpyruvate => Pyruvate. Nucleoside triphosphate + Pyruvate <=> NDP + Phosphoenolpyruvate (R02320, EC 2.7.1.40). Catalysed by pyruvate kinase: pyk.
* Oxaloacetate <=> Phosphoenolpyruvate. GTP + Oxaloacetate <=> GDP + Phosphoenolpyruvate + CO2 (R00431, EC 4.1.1.32). Catalysed by phosphoenolpyruvate carboxykinase (GTP): EIZ62_11740.
* Oxaloacetate <=> Phosphoenolpyruvate. ITP + Oxaloacetate <=> IDP + Phosphoenolpyruvate + CO2 (R00726, EC 4.1.1.32). Catalysed by phosphoenolpyruvate carboxykinase (GTP): EIZ62_11740.
* (S)-Malate <=> Fumarate. (S)-Malate <=> Fumarate + H2O (R01082, EC 4.2.1.2). Catalysed by fumarate hydratase, class I: EIZ62_11420; fumarate hydratase, class II: EIZ62_11430.
* (S)-Lactate => Acetate. (S)-Lactate + Oxygen <=> Acetate + CO2 + H2O (R00319, EC 1.13.12.4). Catalysed by lactate 2-monooxygenase: EIZ62_29170.
* Acetaldehyde <=> Acetate. Acetaldehyde + NAD+ + H2O <=> Acetate + NADH + H+ (R00710, EC 1.2.1.3). Catalysed by aldehyde dehydrogenase (NAD+): EIZ62_11995, EIZ62_14295, EIZ62_23460, EIZ62_26650.
* Acetaldehyde <=> Acetate. Acetaldehyde + NADP+ + H2O <=> Acetate + NADPH + H+ (R00711, EC 1.2.1.-). Catalysed by aldehyde dehydrogenase: EIZ62_00995.
* Ethanol <=> Acetaldehyde. Ethanol + NAD+ <=> Acetaldehyde + NADH + H+ (R00754, EC 1.1.1.1). Catalysed by S-(hydroxymethyl)glutathione dehydrogenase / alcohol dehydrogenase: EIZ62_23540, EIZ62_26655.
* (R)-S-Lactoylglutathione => (R)-Lactate. (R)-S-Lactoylglutathione + H2O <=> Glutathione + (R)-Lactate (R01736, EC 3.1.2.6). Catalysed by hydroxyacylglutathione hydrolase: EIZ62_27685.

Compounds on the reference map, across all species
Pyruvate; Acetyl-CoA; Acetate; Oxaloacetate; Succinate; Formate; Thiamin diphosphate; Phosphoenolpyruvate; Malonyl-CoA; Acetaldehyde; Fumarate; (S)-Malate; (S)-Lactate; Acetyl phosphate; (R)-Lactate; Acetoacetyl-CoA; (S)-Lactaldehyde; Ethanol; Methylglyoxal; (R)-Lactaldehyde; (R)-2-Hydroxybutane-1,2,4-tricarboxylate; (R)-2-Ethylmalate; alpha-Isopropylmalate; Acetylenedicarboxylate; (R)-S-Lactoylglutathione; 2-Hydroxyethylenedicarboxylate; 2-(alpha-Hydroxyethyl)thiamine diphosphate; Acetyl adenylate; 2-Propylmalate; Enzyme N6-(lipoyl)lysine; Enzyme N6-(dihydrolipoyl)lysine; [Dihydrolipoyllysine-residue acetyltransferase] S-acetyldihydrolipoyllysine

Modules complete in this genome
* Phosphate acetyltransferase-acetate kinase pathway, acetyl-CoA => acetate (M00579)
* CAM (Crassulacean acid metabolism), dark (M00168)
* Pyruvate oxidation, pyruvate => acetyl-CoA (M00307)

Related pathways
* Glycolysis / Gluconeogenesis; Citrate cycle (TCA cycle); Fatty acid biosynthesis; Alanine, aspartate and glutamate metabolism; Glycine, serine and threonine metabolism; Valine, leucine and isoleucine biosynthesis; Lysine biosynthesis; Glyoxylate and dicarboxylate metabolism; Propanoate metabolism; Butanoate metabolism; Nicotinate and nicotinamide metabolism; Biosynthesis of type II polyketide backbone; Biosynthesis of enediyne antibiotics
